L-histidine degradation into L-glutamate in Microbacterium enclense

Class: Amino-acid degradation. Proteins placed by automatic annotation (unreviewed entries).

Sub-pathway: N-formimidoyl-L-glutamate from L-histidine
Step 1 of 3: histidine ammonia-lyase (EC 4.3.1.3). Genes: SAMN05216418_2721 (A0A1G6NIA8)
  L-histidine = trans-urocanate + NH4(+) [RHEA:21232]
Step 2 of 3: urocanate hydratase (EC 4.2.1.49). Genes: hutU (SAMN05216418_2720, A0A1G6NGI1)
  4-imidazolone-5-propanoate = trans-urocanate + H2O [RHEA:13101]
Step 3 of 3: imidazolonepropionase (EC 3.5.2.7). Genes: hutI (SAMN05216418_2719, A0A1G6NI34)
  4-imidazolone-5-propanoate + H2O = N-formimidoyl-L-glutamate [RHEA:23660]
